One subsystem of 2697499.4 (emmamglass/ProbioticsAndWomensHealth), a genome-scale metabolic model of Dietzia massiliensis: 10 reactions and 13 genes.
The model file names no subsystems; reactions are grouped by the subsystem or pathway that their identifiers have in BiGG, VMH, KEGG or MetaCyc, so a group may be only a fragment of its pathway.
Identifiers like dit:C3V38_07205 are KEGG genes, often of other species, which seem to stand in for this genome's matching genes.

1. Thiamin Hydrolase, EC 3.5.99.2
   Toxopyrimidine + 4-Methyl-5--2-hydroxyethyl-thiazole -> H2O + Thiamin  (cytosol)
   Genes: dit:C3V38_07205 or smar:SM39_2621

2. glycine oxidase, EC 1.4.3.19
   Glycine -> Iminoglycine + 2 H+  (cytosol)
   Genes: dit:C3V38_03495

3. Hydroxymethylpyrimidine Kinase (Phosphorylating), EC 2.7.1.49
   ATP + Toxopyrimidine <-> ADP + H+ + 4-Amino-5-phosphomethyl-2-methylpyrimidine  (cytosol)
   Genes: dlu:A6035_07055

4. Hydroxymethylpyrimidine Phosphokinase, EC 2.7.4.7
   4-Amino-5-phosphomethyl-2-methylpyrimidine + ATP <-> ADP + 4-Amino-2-methyl-5-diphosphomethylpyrimidine  (cytosol)
   Genes: dlu:A6035_07055

5. Tmp-Ppase, EC 2.5.1.3
   4-Methyl-5--2-phosphoethyl-thiazole + 4-Amino-2-methyl-5-diphosphomethylpyrimidine + H+ <-> Thiamine phosphate + PPi  (cytosol)
   Genes: dit:C3V38_04960 or dit:C3V38_03500

6. Rxnqt-4191.D, EC 3.1.3.-, 3.1.3.100, 3.1.3.2
   H2O + Thiamine phosphate -> Thiamin + Phosphate + H+  (cytosol)
   Genes: llm:llmg_1854 or dlu:A6035_04950 or psuu:Psuf_007680

7. Thiamin Diphosphate Phosphohydrolase, EC 3.6.1.15
   H2O + TPP <-> Phosphate + H+ + Thiamine phosphate  (cytosol)
   Genes: dlu:A6035_04950 or psuu:Psuf_007680

8. ATP:thiamin-phosphate phosphotransferase, EC 2.7.4.16
   ATP + Thiamine phosphate -> ADP + TPP  (cytosol)
   Genes: dit:C3V38_15165

9. 1-Deoxy-D-Xylulose-5-Phosphate Synthase, EC 2.2.1.7
   Pyruvate + H+ + Glyceraldehyde3-phosphate -> CO2 + 1-deoxy-D-xylulose5-phosphate  (cytosol)
   Genes: dlu:A6035_08510

10. Hydroxyethylthiazole Kinase, EC 2.7.1.50
   ATP + 4-Methyl-5--2-hydroxyethyl-thiazole <-> ADP + H+ + 4-Methyl-5--2-phosphoethyl-thiazole  (cytosol)
   Genes: esi:Exig_0541 or dit:C3V38_04955

Subsystem: Thiamine metabolism